One subsystem of EMBL GEMs Trichococcus collinsii, a genome-scale metabolic model of Trichococcus collinsii: 94 reactions and 33 genes.
The model file names no subsystems; reactions are grouped by the subsystem or pathway that their identifiers have in BiGG, VMH, KEGG or MetaCyc, so a group may be only a fragment of its pathway.

1. 3-oxoacyl-[acyl-carrier-protein] reductase (n-C4:0), EC 1.1.1.100
   Acetoacetyl-ACP + H+ + NADPH <=> (3R)-3-Hydroxyacyl-[acyl-carrier protein] + NADP+  (cytosol)
   Genes: WP_086984724.1 or WP_086984736.1 or WP_086986023.1 or WP_086986415.1 or WP_086987491.1

2. 3-hydroxyacyl-[acyl-carrier-protein] dehydratase (n-C4:0), EC 4.2.1.58
   (3R)-3-Hydroxyacyl-[acyl-carrier protein] => But-2-enoyl-[acyl-carrier protein] + H2O  (cytosol)
   Genes: WP_086984727.1

3. Enoyl-[acyl-carrier-protein] reductase (NADH) (n-C4:0), EC 2.3.1.-
   But-2-enoyl-[acyl-carrier protein] + H+ + NADH => Butyryl-ACP (n-C4:0ACP) + NAD+  (cytosol)
   Genes: WP_086984722.1

4. 3-oxoacyl-[acyl-carrier-protein] synthase (n-C6:0), EC 2.3.1.86
   Butyryl-ACP (n-C4:0ACP) + H+ + Malonyl-[acyl-carrier protein] => 3-Oxohexanoyl-[acyl-carrier protein] + Acyl carrier protein + CO2  (cytosol)
   Genes: WP_086984725.1 or WP_086985912.1

5. 3-oxoacyl-[acyl-carrier-protein] reductase (n-C6:0), EC 2.3.1.86
   3-Oxohexanoyl-[acyl-carrier protein] + H+ + NADPH <=> (R)-3-Hydroxyhexanoyl-[acyl-carrier protein] + NADP+  (cytosol)
   Genes: WP_086984724.1 or WP_086984736.1 or WP_086986023.1 or WP_086986415.1 or WP_086987491.1

6. 3-hydroxyacyl-[acyl-carrier-protein] dehydratase (n-C6:0), EC 4.2.1.59
   (R)-3-Hydroxyhexanoyl-[acyl-carrier protein] => H2O + Trans-Hex-2-enoyl-[acyl-carrier protein]  (cytosol)
   Genes: WP_086984727.1

7. Enoyl-[acyl-carrier-protein] reductase (NADH) (n-C6:0), EC 2.3.1.-
   H+ + NADH + Trans-Hex-2-enoyl-[acyl-carrier protein] => Hexanoyl-ACP (n-C6:0ACP) + NAD+  (cytosol)
   Genes: WP_086984722.1

8. 3-oxoacyl-[acyl-carrier-protein] synthase (n-C8:0), EC 2.3.1.86
   H+ + Hexanoyl-ACP (n-C6:0ACP) + Malonyl-[acyl-carrier protein] => 3-Oxooctanoyl-[acyl-carrier protein] + Acyl carrier protein + CO2  (cytosol)
   Genes: WP_086984725.1 or WP_086985912.1

9. 3-oxoacyl-[acyl-carrier-protein] reductase (n-C8:0), EC 2.3.1.86
   3-Oxooctanoyl-[acyl-carrier protein] + H+ + NADPH <=> (R)-3-Hydroxyoctanoyl-[acyl-carrier protein] + NADP+  (cytosol)
   Genes: WP_086984724.1 or WP_086984736.1 or WP_086986023.1 or WP_086986415.1 or WP_086987491.1

10. 3-hydroxyacyl-[acyl-carrier-protein] dehydratase (n-C8:0), EC 4.2.1.59
   (R)-3-Hydroxyoctanoyl-[acyl-carrier protein] => H2O + Trans-Oct-2-enoyl-[acyl-carrier protein]  (cytosol)
   Genes: WP_086984727.1

11. Enoyl-[acyl-carrier-protein] reductase (NADH) (n-C8:0), EC 2.3.1.-
   H+ + NADH + Trans-Oct-2-enoyl-[acyl-carrier protein] => NAD+ + Octanoyl-ACP (n-C8:0ACP)  (cytosol)
   Genes: WP_086984722.1

12. 3-oxoacyl-[acyl-carrier-protein] synthase (n-C10:0), EC 2.3.1.86
   H+ + Malonyl-[acyl-carrier protein] + Octanoyl-ACP (n-C8:0ACP) => 3-Oxodecanoyl-[acyl-carrier protein] + Acyl carrier protein + CO2  (cytosol)
   Genes: WP_086984725.1 or WP_086985912.1

13. 3-oxoacyl-[acyl-carrier-protein] reductase (n-C10:0), EC 2.3.1.86
   3-Oxodecanoyl-[acyl-carrier protein] + H+ + NADPH <=> (R)-3-Hydroxydecanoyl-[acyl-carrier protein] + NADP+  (cytosol)
   Genes: WP_086984724.1 or WP_086984736.1 or WP_086986023.1 or WP_086986415.1 or WP_086987491.1

14. 3-hydroxyacyl-[acyl-carrier-protein] dehydratase (n-C10:0), EC 4.2.1.59
   (R)-3-Hydroxydecanoyl-[acyl-carrier protein] => H2O + Trans-Dec-2-enoyl-[acyl-carrier protein]  (cytosol)
   Genes: WP_086984727.1

15. Enoyl-[acyl-carrier-protein] reductase (NADH) (n-C10:0), EC 2.3.1.-
   H+ + NADH + Trans-Dec-2-enoyl-[acyl-carrier protein] => Decanoyl-ACP (n-C10:0ACP) + NAD+  (cytosol)
   Genes: WP_086984722.1

16. 3-oxoacyl-[acyl-carrier-protein] synthase (n-C12:0), EC 2.3.1.86
   Decanoyl-ACP (n-C10:0ACP) + H+ + Malonyl-[acyl-carrier protein] => 3-Oxododecanoyl-[acyl-carrier protein] + Acyl carrier protein + CO2  (cytosol)
   Genes: WP_086984725.1 or WP_086985912.1

17. 3-oxoacyl-[acyl-carrier-protein] reductase (n-C12:0), EC 2.3.1.86
   3-Oxododecanoyl-[acyl-carrier protein] + H+ + NADPH <=> (R)-3-Hydroxydodecanoyl-[acyl-carrier protein] + NADP+  (cytosol)
   Genes: WP_086984724.1 or WP_086984736.1 or WP_086986023.1 or WP_086986415.1 or WP_086987491.1

18. 3-hydroxyacyl-[acyl-carrier-protein] dehydratase (n-C12:0), EC 4.2.1.59
   (R)-3-Hydroxydodecanoyl-[acyl-carrier protein] => H2O + Trans-Dodec-2-enoyl-[acyl-carrier protein]  (cytosol)
   Genes: WP_086984727.1

19. Enoyl-[acyl-carrier-protein] reductase (NADH) (n-C12:0), EC 2.3.1.-
   H+ + NADH + Trans-Dodec-2-enoyl-[acyl-carrier protein] => Dodecanoyl-ACP (n-C12:0ACP) + NAD+  (cytosol)
   Genes: WP_086984722.1

20. 3-oxoacyl-[acyl-carrier-protein] synthase (n-C14:0), EC 2.3.1.86
   Dodecanoyl-ACP (n-C12:0ACP) + H+ + Malonyl-[acyl-carrier protein] => 3-Oxotetradecanoyl-[acyl-carrier protein] + Acyl carrier protein + CO2  (cytosol)
   Genes: WP_086984725.1 or WP_086985912.1

21. 3-oxoacyl-[acyl-carrier-protein] reductase (n-C14:0), EC 2.3.1.86
   3-Oxotetradecanoyl-[acyl-carrier protein] + H+ + NADPH <=> (R)-3-Hydroxytetradecanoyl-[acyl-carrier protein] + NADP+  (cytosol)
   Genes: WP_086984724.1 or WP_086984736.1 or WP_086986023.1 or WP_086986415.1 or WP_086987491.1

22. 3-hydroxyacyl-[acyl-carrier-protein] dehydratase (n-C14:0), EC 4.2.1.59
   (R)-3-Hydroxytetradecanoyl-[acyl-carrier protein] => H2O + Trans-Tetradec-2-enoyl-[acyl-carrier protein]  (cytosol)
   Genes: WP_086984727.1

23. Enoyl-[acyl-carrier-protein] reductase (NADH) (n-C14:0), EC 2.3.1.-
   H+ + NADH + Trans-Tetradec-2-enoyl-[acyl-carrier protein] => Myristoyl-ACP (n-C14:0ACP) + NAD+  (cytosol)
   Genes: WP_086984722.1

24. 3-oxoacyl-[acyl-carrier-protein] synthase (n-C16:0), EC 2.3.1.86
   H+ + Malonyl-[acyl-carrier protein] + Myristoyl-ACP (n-C14:0ACP) => 3-Oxohexadecanoyl-[acyl-carrier protein] + Acyl carrier protein + CO2  (cytosol)
   Genes: WP_086984725.1 or WP_086985912.1

25. 3-oxoacyl-[acyl-carrier-protein] reductase (n-C16:0), EC 2.3.1.86
   3-Oxohexadecanoyl-[acyl-carrier protein] + H+ + NADPH <=> R-3-hydroxypalmitoyl-[acyl-carrier protein] + NADP+  (cytosol)
   Genes: WP_086984724.1 or WP_086984736.1 or WP_086986023.1 or WP_086986415.1 or WP_086987491.1

26. 3-hydroxyacyl-[acyl-carrier-protein] dehydratase (n-C16:0), EC 4.2.1.59
   R-3-hydroxypalmitoyl-[acyl-carrier protein] => H2O + Trans-Hexadec-2-enoyl-[acyl-carrier protein]  (cytosol)
   Genes: WP_086984727.1

27. Enoyl-[acyl-carrier-protein] reductase (NADH) (n-C16:0), EC 1.3.1.9
   H+ + NADH + Trans-Hexadec-2-enoyl-[acyl-carrier protein] => NAD+ + Palmitoyl-ACP (n-C16:0ACP)  (cytosol)
   Genes: WP_086984722.1

28. 3-oxoacyl-[acyl-carrier-protein] synthase (n-C18:0), EC 2.3.1.41
   H+ + Malonyl-[acyl-carrier protein] + Palmitoyl-ACP (n-C16:0ACP) => 3-Oxooctadecanoyl-[acyl-carrier protein] + Acyl carrier protein + CO2  (cytosol)
   Genes: WP_086984725.1 or WP_086985912.1

29. 3-oxoacyl-[acyl-carrier-protein] reductase (n-C18:0), EC 1.1.1.100
   3-Oxooctadecanoyl-[acyl-carrier protein] + H+ + NADPH <=> (R)-3-Hydroxyoctadecanoyl-[acyl-carrier protein] + NADP+  (cytosol)
   Genes: WP_086984724.1 or WP_086984736.1 or WP_086986023.1 or WP_086986415.1 or WP_086987491.1

30. 3-hydroxyacyl-[acyl-carrier-protein] dehydratase (n-C18:0), EC 4.2.1.61
   (R)-3-Hydroxyoctadecanoyl-[acyl-carrier protein] => H2O + Trans-octadec-2-enoyl-[acyl-carrier protein]  (cytosol)
   Genes: WP_086984727.1

31. Enoyl-[acyl-carrier-protein] reductase (NADH) (n-C18:0), EC 1.3.1.9
   H+ + NADH + Trans-octadec-2-enoyl-[acyl-carrier protein] => NAD+ + Octadecanoyl-ACP (n-C18:0ACP)  (cytosol)
   Genes: WP_086984722.1

32. Acyl-[acyl-carrier-protein] synthetase (n-C14:0), EC 6.2.1.20
   Acyl carrier protein + ATP + Tetradecanoate (n-C14:0) => AMP + Myristoyl-ACP (n-C14:0ACP) + Diphosphate  (cytosol)

33. Acyl-[acyl-carrier-protein] synthetase  (n-C16:0), EC 6.2.1.20
   Acyl carrier protein + ATP + Hexadecanoate (n-C16:0) => AMP + Palmitoyl-ACP (n-C16:0ACP) + Diphosphate  (cytosol)

34. Acyl-[acyl-carrier-protein] synthetase  (n-C16:1)
   Acyl carrier protein + ATP + Hexadecenoate (n-C16:1) => AMP + Cis-hexadec-9-enoyl-[acyl-carrier protein] (n-C16:1) + Diphosphate  (cytosol)

35. 3-oxoacyl-[acyl-carrier-protein] synthase (n-C18:1), EC 2.3.1.179
   H+ + Cis-hexadec-9-enoyl-[acyl-carrier protein] (n-C16:1) + Malonyl-[acyl-carrier protein] => 3-oxo-cis-vacc-11-enoyl-[acyl-carrier protein] + Acyl carrier protein + CO2  (cytosol)
   Genes: WP_086984725.1 or WP_086985912.1

36. 3-oxoacyl-[acyl-carrier-protein] reductase (n-C18:1), EC 1.1.1.100
   3-oxo-cis-vacc-11-enoyl-[acyl-carrier protein] + H+ + NADPH => (R)-3-hydroxy-cis-vacc-11-enoyl-[acyl-carrier protein] + NADP+  (cytosol)
   Genes: WP_086984724.1 or WP_086984736.1 or WP_086986023.1 or WP_086986415.1 or WP_086987491.1

37. 3-hydroxyacyl-[acyl-carrier-protein] dehydratase (n-C18:1), EC 4.2.1.61
   (R)-3-hydroxy-cis-vacc-11-enoyl-[acyl-carrier protein] => H2O + Trans-3-cis-11-vacceoyl-[acyl-carrier protein]  (cytosol)
   Genes: WP_086984727.1

38. Enoyl-[acyl-carrier-protein] reductase (NADH) (n-C18:1), EC 1.3.1.9
   H+ + NADH + Trans-3-cis-11-vacceoyl-[acyl-carrier protein] => NAD+ + Cis-octadec-11-enoyl-[acyl-carrier protein] (n-C18:1)  (cytosol)
   Genes: WP_086984722.1

39. Acyl-[acyl-carrier-protein] synthetase  (n-C18:1)
   Acyl carrier protein + ATP + Octadecenoate (n-C18:1) => AMP + Cis-octadec-11-enoyl-[acyl-carrier protein] (n-C18:1) + Diphosphate  (cytosol)

40. Acyl-[acyl-carrier-protein] synthetase  (n-C18:0), EC 6.2.1.20
   Acyl carrier protein + ATP + Octadecanoate (n-C18:0) => AMP + Octadecanoyl-ACP (n-C18:0ACP) + Diphosphate  (cytosol)

41. Acyl-[acyl-carrier-protein] synthetase  (n-C12:0), EC 6.2.1.
   Acyl carrier protein + ATP + Dodecanoate (n-C12:0) => AMP + Dodecanoyl-ACP (n-C12:0ACP) + Diphosphate  (cytosol)

42. Trans-2-decenoyl-ACP isomerase
   Trans-Dec-2-enoyl-[acyl-carrier protein] <=> Cis-dec-3-enoyl-[acyl-carrier protein] (n-C10:1)  (cytosol)

43. 3-oxoacyl-[acyl-carrier-protein] synthase (n-C12:1), EC 2.3.1.41
   Cis-dec-3-enoyl-[acyl-carrier protein] (n-C10:1) + H+ + Malonyl-[acyl-carrier protein] => 3-oxo-cis-dodec-5-enoyl-[acyl-carrier protein] + Acyl carrier protein + CO2  (cytosol)
   Genes: WP_086984725.1 or WP_086985912.1

44. 3-oxoacyl-[acyl-carrier-protein] reductase (n-C12:1), EC 1.1.1.100
   3-oxo-cis-dodec-5-enoyl-[acyl-carrier protein] + H+ + NADPH => (R)-3-hydroxy-cis-dodec-5-enoyl-[acyl-carrier protein] + NADP+  (cytosol)
   Genes: WP_086984724.1 or WP_086984736.1 or WP_086986023.1 or WP_086986415.1 or WP_086987491.1

45. 3-hydroxyacyl-[acyl-carrier-protein] dehydratase (n-C12:1), EC 4.2.1.61
   (R)-3-hydroxy-cis-dodec-5-enoyl-[acyl-carrier protein] => H2O + Trans-3-cis-5-dodecenoyl-[acyl-carrier protein]  (cytosol)
   Genes: WP_086984727.1

46. Enoyl-[acyl-carrier-protein] reductase (NADH) (n-C12:1), EC 1.3.1.9
   H+ + NADH + Trans-3-cis-5-dodecenoyl-[acyl-carrier protein] => Cis-dodec-5-enoyl-[acyl-carrier protein] (n-C12:1) + NAD+  (cytosol)
   Genes: WP_086984722.1

47. 3-oxoacyl-[acyl-carrier-protein] synthase (n-C14:1), EC 2.3.1.41
   Cis-dodec-5-enoyl-[acyl-carrier protein] (n-C12:1) + H+ + Malonyl-[acyl-carrier protein] => 3-oxo-cis-myristol-7-eoyl-[acyl-carrier protein] + Acyl carrier protein + CO2  (cytosol)
   Genes: WP_086984725.1 or WP_086985912.1

48. 3-oxoacyl-[acyl-carrier-protein] reductase (n-C14:1), EC 1.1.1.100
   3-oxo-cis-myristol-7-eoyl-[acyl-carrier protein] + H+ + NADPH => (R)-3-hydroxy-cis-myristol-7-eoyl-[acyl-carrier protein] + NADP+  (cytosol)
   Genes: WP_086984724.1 or WP_086984736.1 or WP_086986023.1 or WP_086986415.1 or WP_086987491.1

49. 3-hydroxyacyl-[acyl-carrier-protein] dehydratase (n-C14:1), EC 4.2.1.61
   (R)-3-hydroxy-cis-myristol-7-eoyl-[acyl-carrier protein] => H2O + Trans-3-cis-7-myristoleoyl-[acyl-carrier protein]  (cytosol)
   Genes: WP_086984727.1

50. Enoyl-[acyl-carrier-protein] reductase (NADH) (n-C14:1), EC 1.3.1.9
   H+ + NADH + Trans-3-cis-7-myristoleoyl-[acyl-carrier protein] => NAD+ + Cis-tetradec-7-enoyl-[acyl-carrier protein] (n-C14:1)  (cytosol)
   Genes: WP_086984722.1

51. 3-oxoacyl-[acyl-carrier-protein] synthase (n-C16:1), EC 2.3.1.41
   H+ + Malonyl-[acyl-carrier protein] + Cis-tetradec-7-enoyl-[acyl-carrier protein] (n-C14:1) => 3-oxo-cis-palm-9-eoyl-[acyl-carrier protein] + Acyl carrier protein + CO2  (cytosol)
   Genes: WP_086984725.1 or WP_086985912.1

52. 3-oxoacyl-[acyl-carrier-protein] reductase (n-C16:1), EC 1.1.1.100
   3-oxo-cis-palm-9-eoyl-[acyl-carrier protein] + H+ + NADPH => (R)-3-hydroxy-cis-palm-9-eoyl-[acyl-carrier protein] + NADP+  (cytosol)
   Genes: WP_086984724.1 or WP_086984736.1 or WP_086986023.1 or WP_086986415.1 or WP_086987491.1

53. 3-hydroxyacyl-[acyl-carrier-protein] dehydratase (n-C16:1), EC 4.2.1.61
   (R)-3-hydroxy-cis-palm-9-eoyl-[acyl-carrier protein] => H2O + Trans-3-cis-9-palmitoleoyl-[acyl-carrier protein]  (cytosol)
   Genes: WP_086984727.1

54. Enoyl-[acyl-carrier-protein] reductase (NADH) (n-C16:1), EC 1.3.1.9
   H+ + NADH + Trans-3-cis-9-palmitoleoyl-[acyl-carrier protein] => Cis-hexadec-9-enoyl-[acyl-carrier protein] (n-C16:1) + NAD+  (cytosol)
   Genes: WP_086984722.1

55. D-alanine-D-alanine ligase (reversible), EC 6.3.2.4
   2 D-Alanine + ATP <=> ADP + D-Alanyl-D-alanine + H+ + Phosphate  (cytosol)
   Genes: WP_086987009.1

56. UDP-N-acetylmuramoyl-L-alanyl-D-glutamyl-meso-2,6-diaminopimeloyl-D-alanyl-D-alanine synthetase, EC 6.3.2.10
   D-Alanyl-D-alanine + ATP + UDP-N-acetylmuramoyl-L-alanyl-D-gamma-glutamyl-meso-2,6-diaminopimelate => ADP + H+ + Phosphate + UDP-N-acetylmuramoyl-L-alanyl-D-glutamyl-meso-2,6-diaminopimeloyl-D-alanyl-D-alanine  (cytosol)
   Genes: WP_086987010.1

57. Phospho-N-acetylmuramoyl-pentapeptide-transferase (meso-2,6-diaminopimelate), EC 2.7.8.13
   Undecaprenyl phosphate + UDP-N-acetylmuramoyl-L-alanyl-D-glutamyl-meso-2,6-diaminopimeloyl-D-alanyl-D-alanine => Undecaprenyl-diphospho-N-acetylmuramoyl-L-alanyl-D-glutamyl-meso-2,6-diaminopimeloyl-D-alanyl-D-alanine + UMP  (cytosol)
   Genes: WP_086985427.1

58. UDP-N-acetylglucosamine-N-acetylmuramyl-(pentapeptide)pyrophosphoryl-undecaprenol N-acetylglucosamine transferase, EC 2.4.1.227
   UDP-N-acetyl-D-glucosamine + Undecaprenyl-diphospho-N-acetylmuramoyl-L-alanyl-D-glutamyl-meso-2,6-diaminopimeloyl-D-alanyl-D-alanine => H+ + Undecaprenyl-diphospho-N-acetylmuramoyl-(N-acetylglucosamine)-L-ala-D-glu-meso-2,6-diaminopimeloyl-D-ala-D-ala + UDP  (cytosol)
   Genes: WP_086985425.1

59. Fatty-acid-CoA thioesterase (hexadecanoate), EC 3.1.2.22
   H2O + Palmitoyl-CoA (n-C16:0CoA) => CoA + H+ + Hexadecanoate (n-C16:0)  (cytosol)
   Genes: WP_086986005.1

60. Fatty-acid-CoA thioesterase (octadecenoate)
   H2O + Octadecenoyl-CoA (n-C18:1CoA) => CoA + H+ + Octadecenoate (n-C18:1)  (cytosol)

61. Fatty-acid-CoA thioesterase (hexanoate)
   H2O + Hexanoyl-CoA (n-C6:0CoA) => CoA + H+ + Hexanoate (n-C6:0)  (cytosol)

62. Fatty-acid-CoA ligase (dodecanoate transport via vectoral Co-A coupling)
   ATP [cytosol] + CoA [cytosol] + Dodecanoate (n-C12:0) [periplasm] + H+ [periplasm] => AMP [cytosol] + Dodecanoyl-CoA (n-C12:0CoA) [cytosol] + H+ [cytosol] + Diphosphate [cytosol]

63. Fatty-acid-CoA ligase (tetradecanoate transport via vectoral Co-A coupling)
   ATP [cytosol] + CoA [cytosol] + H+ [periplasm] + Tetradecanoate (n-C14:0) [periplasm] => AMP [cytosol] + H+ [cytosol] + Diphosphate [cytosol] + Tetradecanoyl-CoA (n-C14:0CoA) [cytosol]

64. Fatty-acid-CoA thioesterase (tetradecanoate), EC 3.1.2.2
   H2O + Tetradecanoyl-CoA (n-C14:0CoA) => CoA + H+ + Tetradecanoate (n-C14:0)  (cytosol)
   Genes: WP_086986005.1

65. Fatty-acid-CoA ligase (tetradecenoate transport via vectoral Co-A coupling)
   ATP [cytosol] + CoA [cytosol] + H+ [periplasm] + Tetradecenoate (n-C14:1) [periplasm] => AMP [cytosol] + H+ [cytosol] + Diphosphate [cytosol] + Tetradecenoyl-CoA (n-C14:1CoA) [cytosol]

66. Fatty-acid-CoA ligase (hexadecenoate transport via vectoral Co-A coupling)
   ATP [cytosol] + CoA [cytosol] + H+ [periplasm] + Hexadecenoate (n-C16:1) [periplasm] => AMP [cytosol] + H+ [cytosol] + Hexadecenoyl-CoA (n-C16:1CoA) [cytosol] + Diphosphate [cytosol]

67. Fatty-acid-CoA thioesterase (hexadecenoate)
   H2O + Hexadecenoyl-CoA (n-C16:1CoA) => CoA + H+ + Hexadecenoate (n-C16:1)  (cytosol)
   Genes: WP_086986005.1

68. Glucosamine-1-phosphate N-acetyltransferase, EC 2.3.1.157
   Acetyl-CoA + D-Glucosamine 1-phosphate => N-Acetyl-D-glucosamine 1-phosphate + CoA + H+  (cytosol)
   Genes: WP_086987302.1

69. UDP-N-acetylglucosamine diphosphorylase, EC 2.7.7.23
   N-Acetyl-D-glucosamine 1-phosphate + H+ + UTP => Diphosphate + UDP-N-acetyl-D-glucosamine  (cytosol)
   Genes: WP_086987302.1

70. UDP-N-acetylglucosamine 1-carboxyvinyltransferase, EC 2.5.1.7
   Phosphoenolpyruvate + UDP-N-acetyl-D-glucosamine => Phosphate + UDP-N-acetyl-3-O-(1-carboxyvinyl)-D-glucosamine  (cytosol)
   Genes: WP_086987001.1 or WP_086987624.1

71. UDP-N-acetylenolpyruvoylglucosamine reductase, EC 1.3.1.98
   H+ + NADPH + UDP-N-acetyl-3-O-(1-carboxyvinyl)-D-glucosamine => NADP+ + UDP-N-acetylmuramate  (cytosol)
   Genes: WP_086987494.1

72. UDP-N-acetylmuramoyl-L-alanine synthetase, EC 6.3.2.8
   L-Alanine + ATP + UDP-N-acetylmuramate => ADP + H+ + Phosphate + UDP-N-acetylmuramoyl-L-alanine  (cytosol)
   Genes: WP_086985484.1

73. UDP-N-acetylmuramoyl-L-alanyl-D-glutamate synthetase, EC 6.3.2.9
   ATP + D-Glutamate + UDP-N-acetylmuramoyl-L-alanine => ADP + H+ + Phosphate + UDP-N-acetylmuramoyl-L-alanyl-D-glutamate  (cytosol)
   Genes: WP_086985426.1

74. UDP-N-acetylmuramoyl-L-alanyl-D-glutamyl-meso-2,6-diaminopimelate synthetase, EC 6.3.2.13
   Meso-2,6-Diaminoheptanedioate + ATP + UDP-N-acetylmuramoyl-L-alanyl-D-glutamate => ADP + H+ + Phosphate + UDP-N-acetylmuramoyl-L-alanyl-D-gamma-glutamyl-meso-2,6-diaminopimelate  (cytosol)
   Genes: WP_086985548.1 or WP_086985684.1

75. UTP-glucose-1-phosphate uridylyltransferase (irreversible), EC 2.7.7.9
   D-Glucose 1-phosphate + H+ + UTP => Diphosphate + UDPglucose  (cytosol)
   Genes: WP_086985573.1 or WP_086985864.1

76. UDPglucose 6-dehydrogenase, EC 1.1.1.22
   H2O + 2 NAD+ + UDPglucose => 3 H+ + 2 NADH + UDP-D-glucuronate  (cytosol)
   Genes: WP_086986047.1

77. Glutamine-fructose-6-phosphate transaminase, EC 2.6.1.16
   D-Fructose 6-phosphate + L-Glutamine => D-Glucosamine 6-phosphate + L-Glutamate  (cytosol)
   Genes: WP_086986279.1

78. Phosphoglucosamine mutase, EC 5.4.2.10
   D-Glucosamine 1-phosphate <=> D-Glucosamine 6-phosphate  (cytosol)
   Genes: WP_086986285.1

79. Glutamate racemase, EC 5.1.1.3
   D-Glutamate <=> L-Glutamate  (cytosol)
   Genes: WP_086986829.1

80. Mannose-1-phosphate guanylyltransferase (GDP), EC 2.7.7.22
   GDP + H+ + D-Mannose 1-phosphate => GDP-D-mannose + Phosphate  (cytosol)
   Genes: WP_086985859.1

81. GDP-mannose mannosyl hydrolase
   GDP-D-mannose + H2O => GDP + H+ + D-Mannose  (cytosol)

82. Murein D,D-carboxypeptidase (murein5p3p) (periplasm), EC 3.4.16.4
   H2O + Two linked disacharide pentapeptide and tripeptide murein units (uncrosslinked, middle of chain) => D-Alanine + Two linked disacharide tetrapeptide and tripeptide murein units (uncrosslinked, middle of chain)  (extracellular space)
   Genes: WP_086986301.1

83. Myo-inositol 1-phosphatase, EC 3.1.3.25
   H2O + 1D-myo-Inositol 1-phosphate => Myo-Inositol + Phosphate  (cytosol)
   Genes: WP_086985341.1

84. Murein polymerizing transglycosylase
   2 Undecaprenyl-diphospho-N-acetylmuramoyl-(N-acetylglucosamine)-L-ala-D-glu-meso-2,6-diaminopimeloyl-D-ala-D-ala => 2 H+ + Two linked disacharide pentapeptide murein units (uncrosslinked, middle of chain) + 2 Undecaprenyl diphosphate  (extracellular space)
   Genes: WP_086985501.1

85. Murein crosslinking transpeptidase 1A:(A2pm->D-ala) (periplasm)
   Two linked disacharide pentapeptide murein units (uncrosslinked, middle of chain) => D-Alanine + Two disacharide linked murein units, pentapeptide crosslinked tetrapeptide (A2pm->D-ala) (middle of chain)  (extracellular space)
   Genes: WP_086985501.1

86. Murein D,D-carboxypeptidase (murein5px4p) (periplasm), EC 3.4.16.4
   H2O + Two disacharide linked murein units, pentapeptide crosslinked tetrapeptide (A2pm->D-ala) (middle of chain) => D-Alanine + Two disacharide linked murein units, tetrapeptide corsslinked tetrapeptide (A2pm->D-ala) (middle of chain)  (extracellular space)
   Genes: WP_086986301.1

87. Murein crosslinking transpeptidase 1B:(A2pm->A2pm) (periplasm)
   Two linked disacharide pentapeptide murein units (uncrosslinked, middle of chain) => D-Alanyl-D-alanine + Two disacharide linked murein units, pentapeptide corsslinked tripeptide (A2pm->A2pm) (middle of chain)  (extracellular space)
   Genes: WP_086985501.1

88. Murein D,D-carboxypeptidase (murein5p5p) (periplasm), EC 3.4.16.4
   H2O + Two linked disacharide pentapeptide murein units (uncrosslinked, middle of chain) => D-Alanine + Two linked disacharide pentapeptide and tetrapeptide murein units (uncrosslinked, middle of chain)  (extracellular space)
   Genes: WP_086986301.1

89. Murein D,D-carboxypeptidase (murein5p4p) (periplasm), EC 3.4.16.4
   H2O + Two linked disacharide pentapeptide and tetrapeptide murein units (uncrosslinked, middle of chain) => D-Alanine + Two linked disacharide tetrapeptide murein units (uncrosslinked, middle of chain)  (extracellular space)
   Genes: WP_086986301.1

90. Murein polymerizing transglycosylase 2 (three linked units)
   Two linked disacharide pentapeptide murein units (uncrosslinked, middle of chain) + Undecaprenyl-diphospho-N-acetylmuramoyl-(N-acetylglucosamine)-L-ala-D-glu-meso-2,6-diaminopimeloyl-D-ala-D-ala => H+ + Three linked disacharide pentapeptide murein units (uncrosslinked, middle of chain) + Undecaprenyl diphosphate  (extracellular space)
   Genes: WP_086985501.1

91. Murein crosslinking transpeptidase 1A:(A2pm->D-ala) (periplasm)
   Three linked disacharide pentapeptide murein units (uncrosslinked, middle of chain) => 2 D-Alanine + Three disacharide linked murein units (pentapeptide crosslinked tetrapeptide (A2pm->D-ala) tetrapeptide corsslinked tetrapeptide (A2pm->D-ala)) (middle of chain)  (extracellular space)
   Genes: WP_086985501.1

92. Murein D,D-carboxypeptidase (murein5px4px4p) (periplasm), EC 3.4.16.4
   H2O + Three disacharide linked murein units (pentapeptide crosslinked tetrapeptide (A2pm->D-ala) tetrapeptide corsslinked tetrapeptide (A2pm->D-ala)) (middle of chain) => D-Alanine + Three disacharide linked murein units (tetrapeptide crosslinked tetrapeptide (A2pm->D-ala) & tetrapeptide corsslinked tetrapeptide (A2pm->D-ala)) (middle of chain)  (extracellular space)
   Genes: WP_086986301.1

93. Undecaprenyl-diphosphatase (periplasm)
   H2O + Undecaprenyl diphosphate => H+ + Phosphate + Undecaprenyl phosphate  (extracellular space)
   Genes: WP_086987698.1

94. Undecaprenyl-diphosphatase
   H2O + Undecaprenyl diphosphate => H+ + Phosphate + Undecaprenyl phosphate  (cytosol)
   Genes: WP_086987698.1

Subsystem: Cell Envelope Biosynthesis